Organism: Nicotiana sylvestris. Proteins placed by automatic annotation (unreviewed entries).

Other members. Genes: NSCHSLK (O24625), LOC104216563 (A0A1U7VF01), LOC104218372 (A0A1U7VGE8), LOC104224903 (A0A1U7W4G1), LOC104235448 (A0A1U7X5Z6), LOC104233646 (A0A1U7XEJ2), LOC104245453 (A0A1U7Y8B9), LOC104249385 (A0A1U7YZH0), CHAL1 (A0A6B7IAH9)

Pathway: flavonoid biosynthesis (secondary metabolite biosynthesis) in Nicotiana sylvestris.
